Folate Metabolism in Raineyella antarctica LZ 22
Subsystem of EMBL GEMs Raineyella antarctica LZ 22, a genome-scale metabolic model of Raineyella antarctica LZ 22. It holds 14 reactions and 12 genes.
The model file names no subsystems; reactions are grouped by the subsystem or pathway that their identifiers have in BiGG, VMH, KEGG or MetaCyc, so a group may be only a fragment of its pathway.

1. Folate reductase, EC 1.5.1.3
   NADPH + Folate => 7,8-Dihydrofolate + NADP+  (cytosol)
   Genes: WP_092610642.1

2. Glycolaldehyde dehydrogenase, EC 1.2.1.21
   Glycolaldehyde + H2O + NAD+ => Glycolate + 2 H+ + NADH  (cytosol)
   Genes: WP_092612938.1

3. 2-amino-4-hydroxy-6-hydroxymethyldihydropteridine diphosphokinase
   ATP + 2 Amino 4 hydroxy 6 hydroxymethyl 7 8 dihydropteridine => AMP + H+ + 2 Amino 4 hydroxy 6 hydroxymethyl 7 8 dihydropteridine diphosphate  (cytosol)

4. Dihydropteroate synthase, EC 2.5.1.15
   4-Aminobenzoate + 2 Amino 4 hydroxy 6 hydroxymethyl 7 8 dihydropteridine diphosphate => Dihydropteroate + Diphosphate  (cytosol)
   Genes: WP_092611003.1 or WP_092613812.1

5. Aminomethyltransferase, EC 2.1.2.10
   5-Formyltetrahydrofolate + H+ => H2O + 5,10-Methenyltetrahydrofolate  (cytosol)
   Genes: WP_092606278.1 or WP_092612036.1

6. Methenyltetrahydrofolate cyclohydrolase, EC 3.5.4.9
   H2O + 5,10-Methenyltetrahydrofolate <=> 10-Formyltetrahydrofolate + H+  (cytosol)
   Genes: WP_092610843.1

7. Formyltetrahydrofolate deformylase, EC 3.5.1.10
   10-Formyltetrahydrofolate + H2O => Formate + H+ + 5,6,7,8-Tetrahydrofolate  (cytosol)
   Genes: WP_092611006.1

8. Glycine Cleavage System, EC 2.1.2.10
   Glycine + NAD+ + 5,6,7,8-Tetrahydrofolate => CO2 + 5,10-Methylenetetrahydrofolate + NADH + Ammonium  (cytosol)
   Genes: WP_092608821.1

9. Methylenetetrahydrofolate dehydrogenase (NADP), EC 1.5.1.5
   5,10-Methylenetetrahydrofolate + NADP+ <=> 5,10-Methenyltetrahydrofolate + NADPH  (cytosol)
   Genes: WP_092610843.1

10. Tetrahydrofolate aminomethyltransferase, EC 2.1.2.10
   H2O + 5,10-Methenyltetrahydrofolate => 5-Formyltetrahydrofolate + H+  (cytosol)
   Genes: WP_092606173.1

11. Methylenetetrahydrofolate dehydrogenase  NAD, EC 1.5.1.15
   5,10-Methylenetetrahydrofolate + NAD+ => 5,10-Methenyltetrahydrofolate + NADH  (cytosol)
   Genes: WP_092606883.1 or WP_092610843.1

12. 5,10-methylenetetrahydrofolate reductase (NADH), EC 1.5.1.20
   2 H+ + 5,10-Methylenetetrahydrofolate + NADH => 5-Methyltetrahydrofolate + NAD+  (cytosol)
   Genes: WP_092605829.1

13. 5,10-methylenetetrahydrofolate reductase (NADH), EC 1.5.1.20
   H+ + 5,10-Methylenetetrahydrofolate + NADH => 5-Methyltetrahydrofolate + NAD+  (cytosol)
   Genes: WP_092605829.1

14. 5 10 methylenetetrahydrofolatereductase  NADPH, EC 1.5.1.20
   2 H+ + 5,10-Methylenetetrahydrofolate + NADPH => 5-Methyltetrahydrofolate + NADP+  (cytosol)
   Genes: WP_092605829.1